Fatty acid biosynthesis in Thetidibacter halocola

Class: Lipid metabolism. Proteins placed by automatic annotation (unreviewed entries).

Member: enoyl-[acyl-carrier-protein] reductase (NADH) (EC 1.3.1.9). Genes: fabI (KB874_01365, A0A8J7WCB3), KB874_10600 (A0A8J7WFU5)
  a 2,3-saturated acyl-[ACP] + NAD(+) = a (2E)-enoyl-[ACP] + NADH + H(+) [RHEA:10240]
Member: beta-ketoacyl-[acyl-carrier-protein] synthase III (EC 2.3.1.180). Genes: fabH (KB874_01450, A0A8J7WCN7)
  malonyl-[ACP] + acetyl-CoA + H(+) = 3-oxobutanoyl-[ACP] + CO2 + CoA [RHEA:12080]
Member: 3-hydroxyacyl-[acyl-carrier-protein] dehydratase (EC 4.2.1.59). Genes: fabA (KB874_10580, A0A8J7WBP7)
  a (3R)-hydroxyacyl-[ACP] = a (2E)-enoyl-[ACP] + H2O [RHEA:13097]
Member: 3-oxoacyl-[acyl-carrier-protein] reductase (EC 1.1.1.100). Genes: fabG (KB874_08680, A0A8J7WAX5)
  a (3R)-hydroxyacyl-[ACP] + NADP(+) = a 3-oxoacyl-[ACP] + NADPH + H(+) [RHEA:17397]
Member: beta-ketoacyl-[acyl-carrier-protein] synthase I (EC 2.3.1.41); beta-ketoacyl-[acyl-carrier-protein] synthase II (EC 2.3.1.179). Genes: fabF (KB874_07265, A0A8J8B6E4)
  a fatty acyl-[ACP] + malonyl-[ACP] + H(+) = a 3-oxoacyl-[ACP] + holo-[ACP] + CO2 [RHEA:22836]
  (9Z)-hexadecenoyl-[ACP] + malonyl-[ACP] + H(+) = 3-oxo-(11Z)-octadecenoyl-[ACP] + holo-[ACP] + CO2 [RHEA:55040]
Other members. Genes: acpP (KB874_08685, A0A8J7WF23), accB (KB874_14795, A0A8J8BAM3)
